EMBL GEMs Planococcus kocurii ATCC 43650: Anaplerotic Reactions
Organism: Planococcus kocurii ATCC 43650
7 reactions and 7 genes.
The model file names no subsystems; reactions are grouped by the subsystem or pathway that their identifiers have in BiGG, VMH, KEGG or MetaCyc, so a group may be only a fragment of its pathway.

- Isocitrate => Glyoxylate + Succinate in the cytosol. Isocitrate lyase (EC 4.1.3.1), encoded by WP_058385316.1.
- Acetyl-CoA + Glyoxylate + H2O => CoA + H+ + L-Malate in the cytosol. Malate synthase (EC 2.3.3.9), encoded by WP_058384671.1.
- L-Malate + NAD+ => CO2 + NADH + Pyruvate in the cytosol. Malic enzyme (NAD) (EC 1.1.1.39), encoded by WP_058384658.1.
- L-Malate + NADP+ => CO2 + NADPH + Pyruvate in the cytosol. Malic enzyme (NADP) (EC 1.1.1.40), encoded by WP_058384658.1.
- H2O + Diphosphate => H+ + 2 Phosphate in the cytosol. Inorganic diphosphatase (EC 3.6.1.1), encoded by WP_058386426.1 or WP_058386803.1 or WP_058386927.1.
- H2O + Inorganic triphosphate => H+ + Phosphate + Diphosphate in the cytosol. Inorganic triphosphatase (EC 3.6.1.25), encoded by WP_058386803.1.
- ATP + Oxaloacetate => ADP + CO2 + Phosphoenolpyruvate in the cytosol. Phosphoenolpyruvate carboxykinase (EC 4.1.1.49), encoded by WP_058385820.1.